Pathway: Tyrosine metabolism - Marinomonas primoryensis
KEGG pathway mpri00350
Organism: Marinomonas primoryensis (Prokaryotes > Bacteria > other Gammaproteobacteria > Marinomonas)
Genes are placed on KEGG's reference pathway by orthology. The organism may not use every step.
Class: Metabolism > Amino acid metabolism

[Homoprotocatechuate degradation, homoprotocatechuate => 2-oxohept-3-enedioate (module M00533, complete in this genome)]
Step 1: 3,4-Dihydroxyphenylacetate <=> 2-Hydroxy-5-carboxymethylmuconate semialdehyde. 3,4-Dihydroxyphenylacetate + Oxygen <=> 2-Hydroxy-5-carboxymethylmuconate semialdehyde (R03303, EC 1.13.11.15). Catalysed by 3,4-dihydroxyphenylacetate 2,3-dioxygenase: MP3633_3046.
Step 2: 2-Hydroxy-5-carboxymethylmuconate semialdehyde <=> 5-Carboxymethyl-2-hydroxymuconate. 2-Hydroxy-5-carboxymethylmuconate semialdehyde + NAD+ + H2O <=> 5-Carboxymethyl-2-hydroxymuconate + NADH + H+ (R04418, EC 1.1.1.312, 1.2.1.60). Catalysed by 5-carboxymethyl-2-hydroxymuconic-semialdehyde dehydrogenase: hpcC (MP3633_3048); 2-hydroxy-4-carboxymuconate semialdehyde hemiacetal dehydrogenase: MP3633_0458.
Step 3: 5-Carboxymethyl-2-hydroxymuconate <=> 5-Carboxy-2-oxohept-3-enedioate (R04379, EC 5.3.3.10). Catalysed by 5-carboxymethyl-2-hydroxymuconate isomerase: hpcD2 (MP3633_3047), hpcD1 (MP3633_0968).
Step 4: 5-Carboxy-2-oxohept-3-enedioate => 2-Hydroxyhepta-2,4-dienedioate. 5-Carboxy-2-oxohept-3-enedioate <=> 2-Hydroxyhepta-2,4-dienedioate + CO2 (R04380, EC 4.1.1.68). Catalysed by 5-oxopent-3-ene-1,2,5-tricarboxylate decarboxylase / 2-hydroxyhepta-2,4-diene-1,7-dioate isomerase: MP3633_3049, MP3633_3050.
Step 5: 2-Hydroxyhepta-2,4-dienedioate <=> 2-Oxohept-3-enedioate. 2-Oxohept-3-enedioate <=> 2-Hydroxyhepta-2,4-dienedioate (R04134, EC 5.3.3.-). Catalysed by 5-oxopent-3-ene-1,2,5-tricarboxylate decarboxylase / 2-hydroxyhepta-2,4-diene-1,7-dioate isomerase: MP3633_3049, MP3633_3050.

[Further reactions]
- L-Tyrosine <=> 3-(4-Hydroxyphenyl)pyruvate. L-Tyrosine + 2-Oxoglutarate <=> 3-(4-Hydroxyphenyl)pyruvate + L-Glutamate (R00734, EC 2.6.1.1, 2.6.1.9). Catalysed by aspartate aminotransferase: MP3633_3455, MP3633_3781, MP3633_0783; histidinol-phosphate aminotransferase: MP3633_2880.
- 4-Maleylacetoacetate <=> 4-Fumarylacetoacetate (R03181, EC 5.2.1.2). Catalysed by maleylacetoacetate isomerase: nagL (MP3633_2258).
- 2,5-Dihydroxybenzoate => Maleylpyruvate. 2,5-Dihydroxybenzoate + Oxygen <=> Maleylpyruvate (R02656, EC 1.13.11.4). Catalysed by gentisate 1,2-dioxygenase: MP3633_2259.
- 3-Fumarylpyruvate => Pyruvate + Fumarate. 3-Fumarylpyruvate + H2O <=> Fumarate + Pyruvate (R01085, EC 3.7.1.20). Catalysed by fumarylpyruvate hydrolase: MP3633_2260, MP3633_2984.
- 4-Hydroxyphenylacetate => 3,4-Dihydroxyphenylacetate. 4-Hydroxyphenylacetate + Oxygen + NADH + H+ <=> 3,4-Dihydroxyphenylacetate + NAD+ + H2O (R02698, EC 1.14.14.9). Catalysed by 4-hydroxyphenylacetate 3-hydroxylase, reductase component: MP3633_3061; 4-hydroxyphenylacetate 3-monooxygenase: MP3633_3060.
- 2-Hydroxy-5-carboxymethylmuconate semialdehyde <=> 5-Carboxymethyl-2-hydroxymuconate. 2-Hydroxy-5-carboxymethylmuconate semialdehyde + NADP+ + H2O <=> 5-Carboxymethyl-2-hydroxymuconate + NADPH + H+ (R04419, EC 1.1.1.312). Catalysed by 2-hydroxy-4-carboxymuconate semialdehyde hemiacetal dehydrogenase: MP3633_0458.
- 2-Hydroxyhepta-2,4-dienedioate => 2,4-Dihydroxyhept-2-enedioate. 2-Hydroxyhepta-2,4-dienedioate + H2O <=> 2,4-Dihydroxyhept-2-enedioate (R06897, EC 4.2.1.-). Catalysed by 2-oxo-hept-3-ene-1,7-dioate hydratase: hpcG (MP3633_3051).
- 2,4-Dihydroxyhept-2-enedioate => Succinate semialdehyde. Succinate semialdehyde + Pyruvate <=> 2,4-Dihydroxyhept-2-enedioate (R01647, EC 4.1.2.52). Catalysed by 4-hydroxy-2-oxoheptanedioate aldolase: hpcH (MP3633_3052).
- Succinate semialdehyde => Succinate. Succinate semialdehyde + NAD+ + H2O <=> Succinate + NADH + H+ (R00713, EC 1.2.1.16). Catalysed by succinate-semialdehyde dehydrogenase / glutarate-semialdehyde dehydrogenase: MP3633_2236, MP3633_0060.
- Succinate semialdehyde => Succinate. Succinate semialdehyde + NADP+ + H2O <=> Succinate + NADPH + H+ (R00714, EC 1.2.1.16, 1.2.1.79). Catalysed by succinate-semialdehyde dehydrogenase / glutarate-semialdehyde dehydrogenase: MP3633_2236, MP3633_0060.
- 2-Oxohept-3-enedioate => 2,4-Dihydroxyhept-2-enedioate. 2-Oxohept-3-enedioate + H2O <=> 2,4-Dihydroxyhept-2-enedioate (R04132, EC 4.2.1.-). Catalysed by 2-oxo-hept-3-ene-1,7-dioate hydratase: hpcG.
- 3,4-Dihydroxyphenylethyleneglycol <=> 3,4-Dihydroxymandelaldehyde. 3,4-Dihydroxyphenylethyleneglycol + NAD+ <=> 3,4-Dihydroxymandelaldehyde + NADH + H+ (R04880, EC 1.1.1.1). Catalysed by S-(hydroxymethyl)glutathione dehydrogenase / alcohol dehydrogenase: MP3633_0573; alcohol dehydrogenase, propanol-preferring: MP3633_2018.

[Modules complete in this genome]
- Homoprotocatechuate degradation, homoprotocatechuate => 2-oxohept-3-enedioate (M00533)
